Pathway: Arginine and proline metabolism - Halothiobacillus diazotrophicus
KEGG pathway haz00330
Organism: Halothiobacillus diazotrophicus (Prokaryotes > Bacteria > other Gammaproteobacteria > Halothiobacillus)
Projected from a reference pathway through KEGG orthologs, so not all of it need apply to this organism.
Class: Metabolism > Amino acid metabolism

## Proline biosynthesis, glutamate => proline (module M00015, complete in this genome)
(1) L-Glutamate => L-Glutamyl 5-phosphate. ATP + L-Glutamate <=> ADP + L-Glutamyl 5-phosphate (R00239, EC 2.7.2.11). Catalysed by glutamate 5-kinase: A9404_08300.
(2) L-Glutamyl 5-phosphate => L-Glutamate 5-semialdehyde. L-Glutamate 5-semialdehyde + Orthophosphate + NADP+ <=> L-Glutamyl 5-phosphate + NADPH + H+ (R03313, EC 1.2.1.41). Catalysed by glutamate-5-semialdehyde dehydrogenase: A9404_03470.
(3) L-Glutamate 5-semialdehyde <=> (S)-1-Pyrroline-5-carboxylate. L-Glutamate 5-semialdehyde <=> (S)-1-Pyrroline-5-carboxylate + H2O (R03314). Non-enzymatic.
(4) (S)-1-Pyrroline-5-carboxylate <=> L-Proline. L-Proline + NADP+ <=> (S)-1-Pyrroline-5-carboxylate + NADPH + H+ (R01251, EC 1.5.1.2). Catalysed by pyrroline-5-carboxylate reductase: A9404_06680.

## Polyamine biosynthesis, arginine => agmatine => putrescine => spermidine (module M00133, partly present)
(1) L-Arginine => Agmatine. L-Arginine <=> Agmatine + CO2 (R00566, EC 4.1.1.19). Catalysed by arginine decarboxylase: A9404_03965.
(2) Agmatine => Putrescine. Agmatine + H2O <=> Putrescine + Urea (R01157, EC 3.5.3.11). Catalysed by agmatinase: A9404_08960.
(3) New starting compound: S-Adenosyl-L-methionine => S-Adenosylmethioninamine. Reaction R00178. No gene is listed for this step.
(4) S-Adenosylmethioninamine + Putrescine => Spermidine. S-Adenosylmethioninamine + Putrescine <=> 5'-Methylthioadenosine + Spermidine (R01920, EC 2.5.1.16). Catalysed by spermidine synthase: A9404_09645.

## Further reactions
* N-Acetylputrescine => N4-Acetylaminobutanal. N-Acetylputrescine + H2O + Oxygen <=> N4-Acetylaminobutanal + Ammonia + Hydrogen peroxide (R04025, EC 1.4.3.4). Catalysed by monoamine oxidase: A9404_01435.
* gamma-L-Glutamylputrescine => gamma-Glutamyl-gamma-aminobutyraldehyde. gamma-L-Glutamylputrescine + H2O + Oxygen <=> gamma-Glutamyl-gamma-aminobutyraldehyde + Ammonia + Hydrogen peroxide (R07415, EC 1.4.3.-). Catalysed by gamma-glutamylputrescine oxidase: A9404_08955.
* (S)-1-Pyrroline-5-carboxylate <=> L-Proline. L-Proline + NAD+ <=> (S)-1-Pyrroline-5-carboxylate + NADH + H+ (R01248, EC 1.5.1.2). Catalysed by pyrroline-5-carboxylate reductase: A9404_06680.
* 4-Guanidinobutanamide => 4-Guanidinobutanoate. 4-Guanidinobutanamide + H2O <=> 4-Guanidinobutanoate + Ammonia (R03180, EC 3.5.1.4). Catalysed by amidase: amiE (A9404_04845).
* 4-Guanidinobutanal => 4-Guanidinobutanoate. 4-Guanidinobutanal + NAD+ + H2O <=> 4-Guanidinobutanoate + NADH + H+ (R03177, EC 1.2.1.54). Catalysed by 4-guanidinobutyraldehyde dehydrogenase / NAD-dependent aldehyde dehydrogenase: A9404_08905.
* 4-Aminobutyraldehyde => 4-Aminobutanoate. 4-Aminobutyraldehyde + NAD+ + H2O <=> 4-Aminobutanoate + NADH + H+ (R02549, EC 1.2.1.-). Catalysed by 4-guanidinobutyraldehyde dehydrogenase / NAD-dependent aldehyde dehydrogenase: A9404_08905.
* Putrescine => 4-Aminobutyraldehyde. Putrescine + Pyruvate <=> 4-Aminobutyraldehyde + L-Alanine (R08714, EC 2.6.1.113). Catalysed by putrescine---pyruvate transaminase: A9404_08935.
* Creatinine <=> Creatine. Creatinine + H2O <=> Creatine (R01884, EC 3.5.2.10). Catalysed by creatinine amidohydrolase: A9404_08275.
* L-1-Pyrroline-3-hydroxy-5-carboxylate => Hydroxyproline. Hydroxyproline + NAD+ <=> L-1-Pyrroline-3-hydroxy-5-carboxylate + NADH + H+ (R03291, EC 1.5.1.2). Catalysed by pyrroline-5-carboxylate reductase: A9404_06680.
* L-1-Pyrroline-3-hydroxy-5-carboxylate => Hydroxyproline. Hydroxyproline + NADP+ <=> L-1-Pyrroline-3-hydroxy-5-carboxylate + NADPH + H+ (R03293, EC 1.5.1.2). Catalysed by pyrroline-5-carboxylate reductase: A9404_06680.
* L-erythro-4-Hydroxyglutamate => (4R)-4-Hydroxy-2-oxoglutarate. L-erythro-4-Hydroxyglutamate + 2-Oxoglutarate <=> (4R)-4-Hydroxy-2-oxoglutarate + L-Glutamate (R05052, EC 2.6.1.1). Catalysed by aspartate aminotransferase: A9404_10715.
* L-erythro-4-Hydroxyglutamate => (4R)-4-Hydroxy-2-oxoglutarate. D-Aspartate + (4R)-4-Hydroxy-2-oxoglutarate <=> Oxaloacetate + L-erythro-4-Hydroxyglutamate (R05053, EC 2.6.1.21). Catalysed by D-alanine transaminase: A9404_05990.
* Peptide => L-Proline. Peptide + H2O <=> L-Proline + Peptide (R00135, EC 3.4.11.5). Catalysed by proline iminopeptidase: A9404_10095.

## Modules complete in this genome
* Proline biosynthesis, glutamate => proline (M00015)
